L-cysteine biosynthesis in Sutterella wadsworthensis HGA0223

Class: Amino-acid biosynthesis. Proteins placed by automatic annotation (unreviewed entries).

Sub-pathway: L-cysteine from L-serine
Step 2 of 2: cysteine synthase (EC 2.5.1.47). Genes: HMPREF1476_02270 (S3C9L7), HMPREF1476_00924 (S3CI70)
  O-acetyl-L-serine + hydrogen sulfide = L-cysteine + acetate [RHEA:14829]
